# Vesicle trafficking > post-Golgi trafficking > target membrane fusion > regulation > regulatory protein (VPS45)

Organism: Setaria italica
Source: MapMan bin assignment (PLAZA 5.0)

Genes assigned to this bin (1):
- Seita.9G291700

Identifier: 22.3.5.2.1
Parent bin: Vesicle trafficking > post-Golgi trafficking > target membrane fusion > regulation
